One subsystem of AGORA2 Plesiomonas shigelloides GN7, a genome-scale metabolic model of Plesiomonas shigelloides GN7, version 2.01: 4 reactions and 3 genes.
Reactions are grouped by the subsystem they have in other AGORA2 strains.

- Dimethylallyl diphosphate + Isopentenyl diphosphate → Geranyl diphosphate + Diphosphate in the cytoplasm. Dimethylallyltranstransferase (EC 2.5.1.1), encoded by Plesiomonas_shigelloides_GN7__.RAST.CDS.393 and Plesiomonas_shigelloides_GN7__.RAST.CDS.849 and unknown genes.
- Geranyl diphosphate + Isopentenyl diphosphate → Farnesyl diphosphate + Diphosphate in the cytoplasm. Geranyltranstransferase (EC 2.5.1.10), encoded by Plesiomonas_shigelloides_GN7__.RAST.CDS.849 and unknown genes and Plesiomonas_shigelloides_GN7__.RAST.CDS.393.
- Farnesyl diphosphate + Isopentenyl diphosphate → 2-trans,6-trans,10-trans-geranylgeranyl diphosphate(3-) + Diphosphate in the cytoplasm. Farnesyltranstransferase (EC 2.5.1.29), encoded by Plesiomonas_shigelloides_GN7__.RAST.CDS.849.
- Farnesyl diphosphate + Isopentenyl diphosphate → Diphosphate + trans,trans,cis-Geranylgeranyl diphosphate in the cytoplasm. Farnesyltranstransferase (Trans, Trans, Cis-Geranylgeranyl Diphosphate-Generating) (EC 2.5.1.-), encoded by Plesiomonas_shigelloides_GN7__.RAST.CDS.1084.

Genes: Plesiomonas_shigelloides_GN7__.RAST.CDS.393, Plesiomonas_shigelloides_GN7__.RAST.CDS.849, Plesiomonas_shigelloides_GN7__.RAST.CDS.1084

Subsystem: Cholesterol metabolism